External stimuli response > pathogen > defense mechanisms > systemic acquired resistance (SAR) > pipecolic acid metabolism > pipecolate oxidase (SOX)
Vaccinium macrocarpon, MapMan bin assignment (PLAZA 5.0)

Identifier: 26.9.3.1.5.4
Parent bin: External stimuli response > pathogen > defense mechanisms > systemic acquired resistance (SAR) > pipecolic acid metabolism

Genes assigned to this bin (1):
- vmacro18918
